Type IV secretion system in Spongiibacter IMCC21906

Genome GCF_001010805.1 (Gammaproteobacteria); 2 of 18 orthologous groups present.

- VirB4, Type IV secretion system ATPase VirB4 (COG3451): IMCC21906_RS14520 (WP_047012776.1, 960 aa)
- VirD4, Type IV secretion/DNA transfer system ATPase VirD4/TraG/TraD (COG3505): IMCC21906_RS16095 (WP_197086013.1, 581 aa)
Not found in this genome: VirB1 (COG6031), VirB2 (COG3838), VirB3 (COG3702), VirB5 (COG6032), VirB6 (COG3704), VirB7 (COG6033), VirB8 (COG3736), VirB9 (COG3504), VirB10 (COG2948), VirB11 (COG0630), VirD2 (COG3843), VirJ (COG3946), TraF (COG4959), TrbD (COG5268), TrbF (COG3701), TrbL (COG3846)
